Iron-sulfur cluster biosynthesis in Comamonas serinivorans

Class: Cofactor biosynthesis. Proteins placed by automatic annotation (unreviewed entries).

Member: cysteine desulfurase (EC 2.8.1.7). Genes: iscS (CCO03_13160, A0A1Y0EPK7)
  (sulfur carrier)-H + L-cysteine = (sulfur carrier)-SH + L-alanine [RHEA:43892]
